Cysteine and methionine metabolism - Plasmodium reichenowi
KEGG pathway prei00270
Organism: Plasmodium reichenowi (Eukaryotes > Protists > Alveolates > Apicomplexans)
The steps and any description are KEGG's general ones. This genome's genes are matched to them by orthology.
Class: Metabolism > Amino acid metabolism

Methionine degradation (module M00035, partly present):
(1) L-Methionine => S-Adenosyl-L-methionine. Orthophosphate + Diphosphate + S-Adenosyl-L-methionine <=> ATP + L-Methionine + H2O (R00177, EC 2.5.1.6). Catalysed by S-adenosylmethionine synthetase: PRSY57_0920200.
(2) S-Adenosyl-L-methionine => S-Adenosyl-L-homocysteine. S-Adenosyl-L-methionine + DNA cytosine <=> S-Adenosyl-L-homocysteine + 5-Methylcytosine in DNA (R04858, EC 2.1.1.37). Catalysed by DNA (cytosine-5)-methyltransferase 1: PRSY57_0724100.
(3) S-Adenosyl-L-homocysteine => L-Homocysteine. S-Adenosyl-L-homocysteine + H2O <=> Adenosine + L-Homocysteine (R00192, EC 3.13.2.1). Catalysed by adenosylhomocysteinase: PRSY57_0520000.
(4) L-Serine + L-Homocysteine => L-Cystathionine. Reaction R01290. No gene is listed for this step.

Further reactions:
* S-Adenosylmethioninamine => 5'-Methylthioadenosine. S-Adenosylmethioninamine + Putrescine <=> 5'-Methylthioadenosine + Spermidine (R01920, EC 2.5.1.16). Catalysed by spermidine synthase: PRSY57_1127400.
* (S)-2-Aminobutanoate => gamma-L-Glutamyl-L-2-aminobutyrate. ATP + L-Glutamate + (S)-2-Aminobutanoate <=> ADP + Orthophosphate + gamma-L-Glutamyl-L-2-aminobutyrate (R10993, EC 6.3.2.2). Catalysed by glutamate---cysteine ligase catalytic subunit: PRSY57_0916900.
* gamma-L-Glutamyl-L-2-aminobutyrate => Ophthalmate. ATP + gamma-L-Glutamyl-L-2-aminobutyrate + Glycine <=> ADP + Orthophosphate + Ophthalmate (R10994, EC 6.3.2.3). Catalysed by glutathione synthase: PRSY57_0511400.
* 3-Sulfino-L-alanine => 3-Sulfinylpyruvate. 3-Sulfino-L-alanine + 2-Oxoglutarate <=> 3-Sulfinylpyruvate + L-Glutamate (R02619, EC 2.6.1.1). Catalysed by aspartate aminotransferase, mitochondrial: PRSY57_0203600.
* Mercaptopyruvate => Pyruvate. Mercaptopyruvate + Thioredoxin <=> Hydrogen sulfide + Pyruvate + Thioredoxin disulfide (R03105, EC 2.8.1.2). Catalysed by thiosulfate/3-mercaptopyruvate sulfurtransferase: PRSY57_1205700.
* L-Cysteine <=> Mercaptopyruvate. L-Cysteine + 2-Oxoglutarate <=> Mercaptopyruvate + Glutamate (R00896, EC 2.6.1.1). Catalysed by aspartate aminotransferase, mitochondrial: PRSY57_0203600.
* L-Cysteate <=> 3-Sulfopyruvate. L-Cysteate + 2-Oxoglutarate <=> 3-Sulfopyruvate + L-Glutamate (R02433, EC 2.6.1.1). Catalysed by aspartate aminotransferase, mitochondrial: PRSY57_0203600.
